Ether lipid metabolism - Budorcas taxicolor (takin)
KEGG pathway btax00565
Organism: Budorcas taxicolor (takin) (Eukaryotes > Animals > Mammals > Artiodactyla)
Genes are placed on KEGG's reference pathway by orthology. The organism may not use every step.
Class: Metabolism > Lipid metabolism

[Sulfoglycolipids biosynthesis, ceramide/1-alkyl-2-acylglycerol => sulfatide/seminolipid (module M00067, complete in this genome)]
Step 1: N-Acylsphingosine => Galactosylceramide. UDP-alpha-D-galactose + N-Acylsphingosine <=> UDP + Galactosylceramide (R01500, EC 2.4.1.47). Catalysed by ceramide galactosyltransferase: UGT8 (128049872).
Step 2: Galactosylceramide => Sulfatide. 3'-Phosphoadenylyl sulfate + Galactosylceramide <=> Adenosine 3',5'-bisphosphate + Sulfatide (R04017, EC 2.8.2.11). Catalysed by galactosylceramide sulfotransferase: GAL3ST1 (128062591).
Step 3: New starting compound: 1-Alkyl-2-acylglycerol => Galactosyl-1-alkyl-2-acylglycerol. 1-Alkyl-2-acylglycerol + UDP-alpha-D-galactose <=> Galactosyl-1-alkyl-2-acylglycerol + UDP (R10804, EC 2.4.1.47). Catalysed by ceramide galactosyltransferase: UGT8.
Step 4: Galactosyl-1-alkyl-2-acylglycerol => Seminolipid. 3'-Phosphoadenylyl sulfate + Galactosyl-1-alkyl-2-acylglycerol <=> Adenosine 3',5'-bisphosphate + Seminolipid (R10805, EC 2.8.2.11). Catalysed by galactosylceramide sulfotransferase: GAL3ST1.

[Further reactions]
* 1-(1-Alkenyl)-sn-glycero-3-phosphocholine => sn-Glycero-3-phosphocholine. 1-(1-Alkenyl)-sn-glycero-3-phosphocholine + H2O <=> Aldehyde + sn-Glycero-3-phosphocholine (R02745, EC 3.3.2.2). Catalysed by alkenylglycerophosphocholine hydrolase: TMEM86B (128063699), TMEM86A (128068799).
* sn-Glycero-3-phosphoethanolamine => 1-(1-Alkenyl)-sn-glycero-3-phosphoethanolamine. 1-(1-Alkenyl)-sn-glycero-3-phosphoethanolamine + H2O <=> Aldehyde + sn-Glycero-3-phosphoethanolamine (R03415, EC 3.3.2.2). Catalysed by alkenylglycerophosphocholine hydrolase: TMEM86B, TMEM86A.
* 1-(1-Alkenyl)-sn-glycero-3-phosphoethanolamine => O-1-Alk-1-enyl-2-acyl-sn-glycero-3-phosphoethanolamine. Acyl-CoA + 1-(1-Alkenyl)-sn-glycero-3-phosphoethanolamine <=> CoA + O-1-Alk-1-enyl-2-acyl-sn-glycero-3-phosphoethanolamine (R04413, EC 2.3.1.121). Catalysed by lysophospholipid acyltransferase: LPCAT4 (128054198).
* O-1-Alk-1-enyl-2-acyl-sn-glycero-3-phosphoethanolamine => 1-(1-Alkenyl)-sn-glycero-3-phosphoethanolamine. O-1-Alk-1-enyl-2-acyl-sn-glycero-3-phosphoethanolamine + H2O <=> 1-(1-Alkenyl)-sn-glycero-3-phosphoethanolamine + Carboxylate (R07379, EC 3.1.1.4). Catalysed by secretory phospholipase A2: 128043576, PLA2G2D (128043579), PLA2G5 (128043641), PLA2G2F (128043823), PLA2G2E (128043860), 128043915, PLA2G12B (128048759), PLA2G12A (128049731), PLA2G3 (128062612), PLA2G1B (128062616), PLA2G2C (128064021), 128064803, 128064814, 128064819; phospholipase B1, membrane-associated: PLB1 (128055719); cytosolic phospholipase A2: PLA2G4D (128053914), PLA2G4E (128053916), PLA2G4F (128053917), PLA2G4B (128054024), PLA2G4A (128061302); calcium-independent phospholipase A2: PLA2G6 (128047308); HRAS-like suppressor 3: 128068578, 128068580, 128068581, 128068582, 128068774, 128068776, 128068777, 128068778.
* 1-(1-Alkenyl)-sn-glycero-3-phosphoethanolamine => 1-(1-Alkenyl)-sn-glycerol. 1-(1-Alkenyl)-sn-glycero-3-phosphoethanolamine + H2O <=> 1-(1-Alkenyl)-sn-glycerol + Ethanolamine phosphate (R07380, EC 3.1.4.-). Catalysed by ectonucleotide pyrophosphatase/phosphodiesterase family member 6: ENPP6 (128068397).
* 1-(1-Alkenyl)-sn-glycero-3-phosphoethanolamine => 1-(1-Alkenyl)-sn-glycero-3-phosphate. 1-(1-Alkenyl)-sn-glycero-3-phosphoethanolamine + H2O <=> 1-(1-Alkenyl)-sn-glycero-3-phosphate + Ethanolamine (R07388, EC 3.1.4.39). Catalysed by ectonucleotide pyrophosphatase/phosphodiesterase family member 2: ENPP2 (128059088); lysophospholipase D: GDPD3 (128043959), GDPD1 (128065389).
* O-1-Alk-1-enyl-2-acyl-sn-glycero-3-phosphoethanolamine <=> 1-Alkenyl-2-acylglycerol. O-1-Alk-1-enyl-2-acyl-sn-glycero-3-phosphoethanolamine + CMP <=> 1-Alkenyl-2-acylglycerol + CDP-ethanolamine (R07384, EC 2.7.8.1). Catalysed by ethanolaminephosphotransferase: SELENOI (128056384); choline/ethanolamine phosphotransferase: CEPT1 (128044617).
* O-1-Alk-1-enyl-2-acyl-sn-glycero-3-phosphoethanolamine => 2-Acyl-1-(1-alkenyl)-sn-glycero-3-phosphate. O-1-Alk-1-enyl-2-acyl-sn-glycero-3-phosphoethanolamine + H2O <=> 2-Acyl-1-(1-alkenyl)-sn-glycero-3-phosphate + Ethanolamine (R07385, EC 3.1.4.4). Catalysed by phospholipase D1/2: PLD1 (128046524), PLD2 (128064731); phospholipase D3/4: PLD3 (128062910), PLD4 (128066878).
* 1-Alkyl-2-acetyl-sn-glycerol => 2-Acetyl-1-alkyl-sn-glycero-3-phosphocholine. CDP-choline + 1-Alkyl-2-acetyl-sn-glycerol <=> CMP + 2-Acetyl-1-alkyl-sn-glycero-3-phosphocholine (R04321, EC 2.7.8.2). Catalysed by diacylglycerol cholinephosphotransferase: CHPT1 (128047484); choline/ethanolamine phosphotransferase: CEPT1.
* 2-Acetyl-1-alkyl-sn-glycero-3-phosphocholine => 1-Organyl-2-lyso-sn-glycero-3-phosphocholine. 2-Acetyl-1-alkyl-sn-glycero-3-phosphocholine + H2O <=> 1-Organyl-2-lyso-sn-glycero-3-phosphocholine + Acetate (R04452, EC 3.1.1.47). Catalysed by platelet-activating factor acetylhydrolase: PLA2G7 (128056324), PAFAH2 (128071486); platelet-activating factor acetylhydrolase IB subunit alpha: PAFAH1B1 (128064714); platelet-activating factor acetylhydrolase IB subunit beta/gamma: PAFAH1B2 (128060056), PAFAH1B3 (128063172).
* 1-Organyl-2-lyso-sn-glycero-3-phosphocholine => 2-Acetyl-1-alkyl-sn-glycero-3-phosphocholine. Acetyl-CoA + 1-Organyl-2-lyso-sn-glycero-3-phosphocholine <=> CoA + 2-Acetyl-1-alkyl-sn-glycero-3-phosphocholine (R03437, EC 2.3.1.67). Catalysed by lysophosphatidylcholine acyltransferase / lyso-PAF acetyltransferase: 128045725, LPCAT2 (128063505), LPCAT1 (128066102); lysophospholipid acyltransferase: LPCAT4.
* 1-Organyl-2-lyso-sn-glycero-3-phosphocholine => 1-Radyl-2-acyl-sn-glycero-3-phosphocholine. Acyl-CoA + 1-Organyl-2-lyso-sn-glycero-3-phosphocholine <=> CoA + 1-Radyl-2-acyl-sn-glycero-3-phosphocholine (R03438, EC 2.3.1.23). Catalysed by lysophosphatidylcholine acyltransferase / lyso-PAF acetyltransferase: 128045725, LPCAT2, LPCAT1.
* 1-Radyl-2-acyl-sn-glycero-3-phosphocholine => 1-Organyl-2-lyso-sn-glycero-3-phosphocholine. 1-Radyl-2-acyl-sn-glycero-3-phosphocholine + H2O <=> 1-Organyl-2-lyso-sn-glycero-3-phosphocholine + Carboxylate (R07387, EC 3.1.1.4). Catalysed by secretory phospholipase A2: 128043576, PLA2G2D, PLA2G5, PLA2G2F, PLA2G2E, 128043915, PLA2G12B, PLA2G12A, PLA2G3, PLA2G1B, PLA2G2C, 128064803, 128064814, 128064819; phospholipase B1, membrane-associated: PLB1; cytosolic phospholipase A2: PLA2G4D, PLA2G4E, PLA2G4F, PLA2G4B, PLA2G4A; calcium-independent phospholipase A2: PLA2G6; HRAS-like suppressor 3: 128068578, 128068580, 128068581, 128068582, 128068774, 128068776, 128068777, 128068778.
* 2-Acyl-1-alkyl-sn-glycero-3-phosphate => 1-Alkyl-2-acylglycerol. 2-Acyl-1-alkyl-sn-glycero-3-phosphate + H2O <=> 1-Alkyl-2-acylglycerol + Orthophosphate (R04162, EC 3.1.3.4). Catalysed by phospholipid phosphatase: PLPP3 (128044430), PLPP2 (128051321), PLPP1 (128065947).
* 1-Alkyl-2-acylglycerol => 1-Alkyl-2-acylglycerophosphoethanolamine. CDP-ethanolamine + 1-Alkyl-2-acylglycerol <=> CMP + 1-Alkyl-2-acylglycerophosphoethanolamine (R06364, EC 2.7.8.1). Catalysed by ethanolaminephosphotransferase: SELENOI; choline/ethanolamine phosphotransferase: CEPT1.
* 1-Alkyl-2-acylglycerophosphoethanolamine => O-1-Alk-1-enyl-2-acyl-sn-glycero-3-phosphoethanolamine. 1-Alkyl-2-acylglycerophosphoethanolamine + 2 Ferrocytochrome b5 + Oxygen + 2 H+ <=> O-1-Alk-1-enyl-2-acyl-sn-glycero-3-phosphoethanolamine + 2 Ferricytochrome b5 + 2 H2O (R04571, EC 1.14.19.77). Catalysed by plasmanylethanolamine desaturase: PEDS1 (128058168).
* 1-Alkyl-2-acylglycerol => 1-Radyl-2-acyl-sn-glycero-3-phosphocholine. 1-Alkyl-2-acylglycerol + CDP-choline <=> 1-Radyl-2-acyl-sn-glycero-3-phosphocholine + CMP (R07389, EC 2.7.8.2). Catalysed by diacylglycerol cholinephosphotransferase: CHPT1; choline/ethanolamine phosphotransferase: CEPT1.
* Acylglycerone phosphate => O-Alkylglycerone phosphate. Acylglycerone phosphate + Long-chain alcohol <=> O-Alkylglycerone phosphate + Long-chain acid anion (R04311, EC 2.5.1.26). Catalysed by alkyldihydroxyacetonephosphate synthase: AGPS (128070502).

[Modules complete in this genome]
* Sulfoglycolipids biosynthesis, ceramide/1-alkyl-2-acylglycerol => sulfatide/seminolipid (M00067)
